MapMan bin: Photosynthesis > photophosphorylation > ATP synthase complex > membrane CF0 subcomplex
Species: Cucumis sativus L.
Database: MapMan bin assignment (PLAZA 5.0)
Identifier: 1.1.9.1
Parent bin: Photosynthesis > photophosphorylation > ATP synthase complex
Child terms with annotated genes: Photosynthesis > photophosphorylation > ATP synthase complex > membrane CF0 subcomplex > subunit b (1); Photosynthesis > photophosphorylation > ATP synthase complex > membrane CF0 subcomplex > subunit b_ (1)

Photosynthesis > photophosphorylation > ATP synthase complex > membrane CF0 subcomplex > subunit b (1):
- CsaV3_UNG207830

Photosynthesis > photophosphorylation > ATP synthase complex > membrane CF0 subcomplex > subunit b_ (1):
- CsaV3_2G032160
